Organism: Apilactobacillus ozensis DSM 23829 = JCM 17196. Proteins placed by automatic annotation (unreviewed entries).

Member: D-alanine--D-alanine ligase (EC 6.3.2.4). Genes: ddl (FD06_GL000500, A0A0R2APU0)
  2 D-alanine + ATP = D-alanyl-D-alanine + ADP + phosphate + H(+) [RHEA:11224]
Member: UDP-N-acetylmuramate dehydrogenase (EC 1.3.1.98). Genes: murB (FD06_GL000411, A0A0R2AKG0)
  UDP-N-acetyl-alpha-D-muramate + NADP(+) = UDP-N-acetyl-3-O-(1-carboxyvinyl)-alpha-D-glucosamine + NADPH + H(+) [RHEA:12248]
Member: glutamate racemase (EC 5.1.1.3). Genes: murI (FD06_GL001172, A0A0R2AX66)
  L-glutamate = D-glutamate [RHEA:12813]
Member: UDP-N-acetylmuramoyl-L-alanine--D-glutamate ligase (EC 6.3.2.9). Genes: murD (FD06_GL000950, A0A0R2ANF3)
  UDP-N-acetyl-alpha-D-muramoyl-L-alanine + D-glutamate + ATP = UDP-N-acetyl-alpha-D-muramoyl-L-alanyl-D-glutamate + ADP + phosphate + H(+) [RHEA:16429]
Member: UDP-N-acetylglucosamine 1-carboxyvinyltransferase (EC 2.5.1.7). Genes: murA (FD06_GL000489, A0A0R2AV40), murA (FD06_GL001216, A0A0R2B0G5)
  phosphoenolpyruvate + UDP-N-acetyl-alpha-D-glucosamine = UDP-N-acetyl-3-O-(1-carboxyvinyl)-alpha-D-glucosamine + phosphate [RHEA:18681]
Member: phospho-N-acetylmuramoyl-pentapeptide-transferase (EC 2.7.8.13). Genes: mraY (FD06_GL000949, A0A0R2AP10)
  UDP-N-acetyl-alpha-D-muramoyl-L-alanyl-gamma-D-glutamyl-L-lysyl-D-alanyl-D-alanine + di-trans,octa-cis-undecaprenyl phosphate = Mur2Ac(oyl-L-Ala-gamma-D-Glu-L-Lys-D-Ala-D-Ala)-di-trans,octa-cis-undecaprenyl diphosphate + UMP [RHEA:21920]
Member: undecaprenyldiphospho-muramoylpentapeptide beta-N-acetylglucosaminyltransferase (EC 2.4.1.227). Genes: murG (FD06_GL000951, A0A0R2AXZ2)
  Mur2Ac(oyl-L-Ala-gamma-D-Glu-L-Lys-D-Ala-D-Ala)-di-trans,octa-cis-undecaprenyl diphosphate + UDP-N-acetyl-alpha-D-glucosamine = beta-D-GlcNAc-(1->4)-Mur2Ac(oyl-L-Ala-gamma-D-Glu-L-Lys-D-Ala-D-Ala)-di-trans,octa-cis-undecaprenyl diphosphate + UDP + H(+) [RHEA:23192]
Member: UDP-N-acetylmuramate--L-alanine ligase (EC 6.3.2.8). Genes: murC (FD06_GL000253, A0A0R2AWW5)
  UDP-N-acetyl-alpha-D-muramate + L-alanine + ATP = UDP-N-acetyl-alpha-D-muramoyl-L-alanine + ADP + phosphate + H(+) [RHEA:23372]
Member: UDP-N-acetylmuramoyl-tripeptide--D-alanyl-D-alanine ligase (EC 6.3.2.10). Genes: murF (FD06_GL001212, A0A0R2ASN5)
  D-alanyl-D-alanine + UDP-N-acetyl-alpha-D-muramoyl-L-alanyl-gamma-D-glutamyl-meso-2,6-diaminopimelate + ATP = UDP-N-acetyl-alpha-D-muramoyl-L-alanyl-gamma-D-glutamyl-meso-2,6-diaminopimeloyl-D-alanyl-D-alanine + ADP + phosphate + H(+) [RHEA:28374]
  UDP-N-acetyl-alpha-D-muramoyl-L-alanyl-gamma-D-glutamyl-L-lysine + D-alanyl-D-alanine + ATP = UDP-N-acetyl-alpha-D-muramoyl-L-alanyl-gamma-D-glutamyl-L-lysyl-D-alanyl-D-alanine + ADP + phosphate + H(+) [RHEA:16085]
Member: lipid II isoglutaminyl synthase (glutamine-hydrolyzing) (EC 6.3.5.13); glutaminase (EC 3.5.1.2). Genes: gatD (FD06_GL000472, A0A0R2AV16)
  beta-D-GlcNAc-(1->4)-Mur2Ac(oyl-L-Ala-gamma-D-Glu-L-Lys-D-Ala-D-Ala)-di-trans,octa-cis-undecaprenyl diphosphate + L-glutamine + ATP + H2O = beta-D-GlcNAc-(1->4)-Mur2Ac(oyl-L-Ala-D-isoglutaminyl-L-Lys-D-Ala-D-Ala)-di-trans,octa-cis-undecaprenyl diphosphate + L-glutamate + ADP + phosphate + H(+) [RHEA:57928]
  L-glutamine + H2O = L-glutamate + NH4(+) [RHEA:15889]
Member: lipid II isoglutaminyl synthase (glutamine-hydrolyzing) (EC 6.3.5.13). Genes: murT (FD06_GL000473, A0A0R2AM28)
  beta-D-GlcNAc-(1->4)-Mur2Ac(oyl-L-Ala-gamma-D-Glu-L-Lys-D-Ala-D-Ala)-di-trans,octa-cis-undecaprenyl diphosphate + L-glutamine + ATP + H2O = beta-D-GlcNAc-(1->4)-Mur2Ac(oyl-L-Ala-D-isoglutaminyl-L-Lys-D-Ala-D-Ala)-di-trans,octa-cis-undecaprenyl diphosphate + L-glutamate + ADP + phosphate + H(+) [RHEA:57928]
  beta-D-GlcNAc-(1->4)-Mur2Ac(oyl-L-Ala-gamma-D-O-P-Glu-L-Lys-D-Ala-D-Ala)-di-trans,octa-cis-undecaprenyl diphosphate + NH4(+) = beta-D-GlcNAc-(1->4)-Mur2Ac(oyl-L-Ala-D-isoglutaminyl-L-Lys-D-Ala-D-Ala)-di-trans,octa-cis-undecaprenyl diphosphate + phosphate + H(+) [RHEA:57932]
  beta-D-GlcNAc-(1->4)-Mur2Ac(oyl-L-Ala-gamma-D-Glu-L-Lys-D-Ala-D-Ala)-di-trans,octa-cis-undecaprenyl diphosphate + ATP = beta-D-GlcNAc-(1->4)-Mur2Ac(oyl-L-Ala-gamma-D-O-P-Glu-L-Lys-D-Ala-D-Ala)-di-trans,octa-cis-undecaprenyl diphosphate + ADP [RHEA:59488]
Other members. Genes: FD06_GL000642 (A0A0R2AR39), FD06_GL000367 (A0A0R2AUP4)

Pathway: peptidoglycan biosynthesis (cell wall biogenesis) in Apilactobacillus ozensis DSM 23829 = JCM 17196.
